AGORA2 Bacillus subtilis subsp subtilis 516 BAMY 102 633920 16710904: Exchange/demand reaction
Organism: Bacillus subtilis subsp subtilis 516 BAMY 102 633920 16710904
184 reactions and 115 genes.

1. Demand for ATP, Cytosolic
   ATP + H2O -> ADP + H+ + phosphate  (cytosol)

2. DNA replication
   -> DNA replication  (cytosol)
   Genes: (ADB62_RS13665 or ADB62_RS07505) and ADB62_RS07620 and ADB62_RS18235 and ADB62_RS07595 and ADB62_RS17060 and ADB62_RS07600 and unknown gene and ADB62_RS18230 and ADB62_RS14760 and ADB62_RS04980 and ADB62_RS03765 and ADB62_RS18440 and unknown gene and ADB62_RS02675 and ADB62_RS11385 and ADB62_RS11380 and ADB62_RS03760 and ADB62_RS02585 and ADB62_RS02470 and ADB62_RS00205 and ADB62_RS14635 and ADB62_RS07625 and ADB62_RS17230

3. Protein biosynthesis
   -> Protein biosynthesis  (cytosol)
   Genes: ADB62_RS05225 and ADB62_RS05240 and ADB62_RS05065 and ADB62_RS05280 and ADB62_RS05315 and ADB62_RS15210 and ADB62_RS11410 and ADB62_RS05310 and (ADB62_RS17925 or ADB62_RS17380 or ADB62_RS19880) and ADB62_RS02330 and ADB62_RS07315 and ADB62_RS19775 and ADB62_RS11415 and ADB62_RS05080 and ADB62_RS15285 and ADB62_RS07510 and ADB62_RS14935 and (ADB62_RS14775 or ADB62_RS13010) and ADB62_RS14415 and ADB62_RS14820 and ADB62_RS07250 and ADB62_RS05275 and ADB62_RS05360 and ADB62_RS05355 and ADB62_RS05205 and ADB62_RS07175 and ADB62_RS05130 and ADB62_RS05330 and ADB62_RS05160 and ADB62_RS02960 and ADB62_RS15475 and ADB62_RS00235 and ADB62_RS14100 and ADB62_RS02525 and ADB62_RS05185 and ADB62_RS05220 and ADB62_RS05190 and ADB62_RS17065 and ADB62_RS05180 and ADB62_RS05235 and ADB62_RS05230 and (ADB62_RS13950 or ADB62_RS13280) and ADB62_RS15275 and ADB62_RS05210 and ADB62_RS07500 and ADB62_RS05270 and ADB62_RS05215 and ADB62_RS02480 and ADB62_RS05195 and (ADB62_RS05250 or ADB62_RS00070) and unknown gene and ADB62_RS18650 and ADB62_RS14815 and ADB62_RS02610 and ADB62_RS17210 and ADB62_RS07590 and ADB62_RS05320 and ADB62_RS11420 and ADB62_RS05155 and ADB62_RS05120 and ADB62_RS02635 and ADB62_RS05260 and ADB62_RS04945 and ADB62_RS15480 and ADB62_RS14930 and (ADB62_RS12550 or ADB62_RS14410) and ADB62_RS15555 and ADB62_RS05125 and ADB62_RS02865 and ADB62_RS17135 and ADB62_RS17205 and ADB62_RS05255 and ADB62_RS13150 and ADB62_RS05200 and ADB62_RS10360 and ADB62_RS05245 and ADB62_RS05265

4. RNA transcription
   -> RNA transcription  (cytosol)
   Genes: ADB62_RS05145 and ADB62_RS02580 and ADB62_RS02630 and unknown gene and ADB62_RS06705 and ADB62_RS07585 and ADB62_RS05140 and ADB62_RS05325 and ADB62_RS17235 and unknown gene and ADB62_RS02920 and ADB62_RS06700 and ADB62_RS18610

Boundary reactions, cytosol, leaves the system: 2-(Hydroxymethyl)phenol; 4-Hydroxy-benzyl alcohol; 5-deoxyribose; 5-Methylthio-D-ribose; Hydroquinone; Biotin; 5-Deoxyadenosine; teichuronic acid (GlcA + GalNac, 45 repeating unit).

Boundary reactions, cytosol, both ways: 4,5-dihydroxy-2,3-pentanedione; Produced biomass; Peptidoglycan polymer (n-1 subunits).

Boundary reactions, extracellular space, both ways: 1,2-Diacyl-sn-glycerol (dioctadecanoyl, n-C18:0); meso-2,6-Diaminoheptanedioate; 2-Dehydro-3-deoxy-D-gluconate; 2-Oxobutanoate; (3,4-dihydroxyphenyl)acetate; 3-Hydroxyphenylacetate; 4-Aminobutanoate; L-cysteate(1-); Tyr-194 of apo-glycogenin protein (primer for glycogen synthesis); Acetate; N-acetyl-D-glucosamine; (R)-Acetoin; Adenosine; Adenosylcobalamin; 2-Oxoglutarate; D-alanine; L-alanine; L-alanyl-L-aspartate; L-alanyl-L-glutamine; L-alanyl-L-glutamate; L-alanylglycine; L-alanyl-L-histidine; L-alanyl-L-leucine; L-alanyl-L-threonine; Allantoin; L-arabinose; Arabinotriose; Arbutin; L-arginine; Arsenobetaine; L-asparagine; arsenite; arsenate; L-aspartate; (R)-3-hydroxybutyrate; R R 2 3 Butanediol; Biotin; butanesulfonate; benzoate; Benzamide; calcium(2+); Cob(I)alamin; Cob(II)alamin; Cadmium; cellobiose; L-cysteinylglycine; Choline; Choline sulfate; Citrate; Chloride; Carbon dioxide; Co2+; L-Carnitine; chromate; cytosine; crotonobetaine; Cu2+; Dextrin; 2-deoxy-D-ribose; ethanesulfonate; Fe2+; Fe3+; Ferrichrome; Formate; D-Fructose; Fumarate; D-Galactose; D-Galactarate; galactitol; D-Galacturonate; D-Glucosamine; gamma-butyrobetaine; D-glucose; D-gluconate; D-glucarate(2-); D-glucuronate; L-glutamine; L-glutamate; Glycine; Glycyl-L-asparagine; Glycyl-L-aspartate; glycine betaine; Glycerol; Glycerol 3-phosphate; Gly-Cys; Glycyl-L-glutamine; Glycyl-L-glutamate; glycogen, structure 2 (glycogenin-1,6-{7[1,4-Glc], 4[1,4-Glc]}); glycogen, structure 4 (glycogenin-1,6-{2[1,4-Glc], [1,4-Glc]}); glycogen, structure 5 (glycogenin-2[1,4-Glc]); Glycylleucine; Glycyl-L-methionine; Glycylphenylalanine; Glycylproline; Glycyl-L-tyrosine; proton; Water; hexanesulfonate; Hg2+; Hypoxanthine; L-isoleucine; myo-inositol; Isethionic acid; potassium; L-lactate; Lactose; L-leucine; L-lysine; L-malate; Maltose; Maltohexaose; maltotriose; D-Mannose; mannotriose (beta-1,4); Melibiose; methanol; D-Methionine; L-methionine; L-methionyl-L-alanine; L-methionine-R-sulfoxide; L-Methionine Sulfoxide; magnesium; Mn2+; D-Mannitol; Molybdate; 3-(n-Morpholino)Propanesulfonic Acid; Menaquinone 7; Menaquinone 8; methanesulfonate; Sodium; Ammonium; Nitrite; Nitrate; O2; Ornithine; oxalate(2-); Lead; pectins; Protoheme; hydrogenphosphate; Diphosphate; L-proline; Pyridoxamine; Pyridoxal; Pyridoxine; Raffinose; D-ribose; Riboflavin; Salicin; D-glucitol.

Boundary reactions, extracellular space, both ways: L-Sorbitol (iMM904); D-serine; L-serine; sulfate; starch, structure 1 (1,6-{7[1,4-Glc], 4[1,4-Glc]}); starch, structure 2 (1,6-{2[1,4-Glc], [1,4-Glc]}); Stachyose; Succinate; Sucrose; sulfoacetate; Taurine; Thiamin; Trehalose; L-tryptophan; uracil; L-valine; Xanthine; aldehydo-D-xylose; Zinc.

Genes: ADB62_RS13665, ADB62_RS07505, ADB62_RS07620, ADB62_RS18235, ADB62_RS07595, ADB62_RS17060, ADB62_RS07600, ADB62_RS18230, ADB62_RS14760, ADB62_RS04980, ADB62_RS03765, ADB62_RS18440, ADB62_RS02675, ADB62_RS11385, ADB62_RS11380, ADB62_RS03760, ADB62_RS02585, ADB62_RS02470, ADB62_RS00205, ADB62_RS14635, ADB62_RS07625, ADB62_RS17230, ADB62_RS05225, ADB62_RS05240, ADB62_RS05065, ADB62_RS05280, ADB62_RS05315, ADB62_RS15210, ADB62_RS11410, ADB62_RS05310, ADB62_RS17925, ADB62_RS17380, ADB62_RS19880, ADB62_RS02330, ADB62_RS07315, ADB62_RS19775, ADB62_RS11415, ADB62_RS05080, ADB62_RS15285, ADB62_RS07510, ADB62_RS14935, ADB62_RS14775, ADB62_RS13010, ADB62_RS14415, ADB62_RS14820, ADB62_RS07250, ADB62_RS05275, ADB62_RS05360, ADB62_RS05355, ADB62_RS05205, ADB62_RS07175, ADB62_RS05130, ADB62_RS05330, ADB62_RS05160, ADB62_RS02960, ADB62_RS15475, ADB62_RS00235, ADB62_RS14100, ADB62_RS02525, ADB62_RS05185, ADB62_RS05220, ADB62_RS05190, ADB62_RS17065, ADB62_RS05180, ADB62_RS05235, ADB62_RS05230, ADB62_RS13950, ADB62_RS13280, ADB62_RS15275, ADB62_RS05210, ADB62_RS07500, ADB62_RS05270, ADB62_RS05215, ADB62_RS02480, ADB62_RS05195, ADB62_RS05250, ADB62_RS00070, ADB62_RS18650, ADB62_RS14815, ADB62_RS02610, ADB62_RS17210, ADB62_RS07590, ADB62_RS05320, ADB62_RS11420, ADB62_RS05155, ADB62_RS05120, ADB62_RS02635, ADB62_RS05260, ADB62_RS04945, ADB62_RS15480, ADB62_RS14930, ADB62_RS12550, ADB62_RS14410, ADB62_RS15555, ADB62_RS05125, ADB62_RS02865, ADB62_RS17135, ADB62_RS17205, ADB62_RS05255, ADB62_RS13150, ADB62_RS05200, ADB62_RS10360, ADB62_RS05245, ADB62_RS05265, ADB62_RS05145, ADB62_RS02580, ADB62_RS02630, ADB62_RS06705, ADB62_RS07585, ADB62_RS05140, ADB62_RS05325, ADB62_RS17235, ADB62_RS02920, ADB62_RS06700, ADB62_RS18610